L-proline biosynthesis in Marinobacter santoriniensis NKSG1

Class: Amino-acid biosynthesis. Proteins placed by automatic annotation (unreviewed entries).

Sub-pathway: L-glutamate 5-semialdehyde from L-glutamate
Step 1 of 2: glutamate 5-kinase (EC 2.7.2.11). Genes: proB (MSNKSG1_18430, M7CJS8)
  L-glutamate + ATP = L-glutamyl 5-phosphate + ADP [RHEA:14877]
Step 2 of 2: glutamate-5-semialdehyde dehydrogenase (EC 1.2.1.41). Genes: proA (MSNKSG1_00426, M7CV54)
  L-glutamate 5-semialdehyde + phosphate + NADP(+) = L-glutamyl 5-phosphate + NADPH + H(+) [RHEA:19541]

Sub-pathway: L-proline from L-glutamate 5-semialdehyde
Step 1 of 1: pyrroline-5-carboxylate reductase (EC 1.5.1.2). Genes: proC (MSNKSG1_17306, M7CQ19)
  L-proline + NADP(+) = (S)-1-pyrroline-5-carboxylate + NADPH + 2 H(+) [RHEA:14109]
  L-proline + NAD(+) = (S)-1-pyrroline-5-carboxylate + NADH + 2 H(+) [RHEA:14105]
